(R)-pantothenate biosynthesis in Flavobacterium aquaticum

Class: Cofactor biosynthesis. Proteins placed by automatic annotation (unreviewed entries).

Sub-pathway: (R)-pantoate from 3-methyl-2-oxobutanoate
Step 1 of 2: 3-methyl-2-oxobutanoate hydroxymethyltransferase (EC 2.1.2.11). Genes: panB (B0I03_10575, A0A327YL13)
  (6R)-5,10-methylene-5,6,7,8-tetrahydrofolate + 3-methyl-2-oxobutanoate + H2O = 2-dehydropantoate + (6S)-5,6,7,8-tetrahydrofolate [RHEA:11824]

Sub-pathway: beta-alanine from L-aspartate
Step 1 of 1: aspartate 1-decarboxylase (EC 4.1.1.11). Genes: panD (B0I03_102402, A0A327YUC0)
  L-aspartate + H(+) = beta-alanine + CO2 [RHEA:19497]

Sub-pathway: (R)-pantothenate from (R)-pantoate and beta-alanine
Step 1 of 1: pantoate--beta-alanine ligase (AMP-forming) (EC 6.3.2.1). Genes: panC (B0I03_102401, A0A327Z2R2)
  (R)-pantoate + beta-alanine + ATP = (R)-pantothenate + AMP + diphosphate + H(+) [RHEA:10912]
